Subunit: SH3GLB1
Organism: Homo sapiens

Predicted complexes listed under this subunit:
SH3GLB2, SH3GLB1 [hu.MAP3]
EIF4B, MAP4, SH3GLB1 [hu.MAP2]
SH3GLB2, SH3GLB1, GMPPB [hu.MAP3]
ZNF302, SH3GLB2, SH3GLB1 [hu.MAP3]
ARHGEF10, BNIP3L, EPHB2, EPHB1, ACSM3, ATF7IP2, PARG, SPSB4, SPSB1, TTC1, SPSB2, STRA6, TLR10, SH2B1, SACS, CDC14A, SH3GLB1 [hu.MAP3]